A KEGG organism pathway
Organism: Klebsiella quasipneumoniae (Prokaryotes > Bacteria > Enterobacteria > Klebsiella)
Genes are placed on KEGG's reference pathway by orthology. The organism may not use every step.

Reaction sequence 1:
1. Phenylacetic acid => Phenylacetyl-CoA. ATP + Phenylacetic acid + CoA <=> AMP + Diphosphate + Phenylacetyl-CoA (R02539, EC 6.2.1.30). Catalysed by phenylacetate-CoA ligase: AVR78_16445.
2. Phenylacetyl-CoA => 2-(1,2-Epoxy-1,2-dihydrophenyl)acetyl-CoA. Phenylacetyl-CoA + Oxygen + NADPH + H+ <=> 2-(1,2-Epoxy-1,2-dihydrophenyl)acetyl-CoA + H2O + NADP+ (R09838, EC 1.14.13.149). Catalysed by ring-1,2-phenylacetyl-CoA epoxidase subunit PaaA: AVR78_16395; ring-1,2-phenylacetyl-CoA epoxidase subunit PaaB: AVR78_16400; ring-1,2-phenylacetyl-CoA epoxidase subunit PaaC: AVR78_16405; ring-1,2-phenylacetyl-CoA epoxidase subunit PaaD: AVR78_16410; ring-1,2-phenylacetyl-CoA epoxidase subunit PaaE: AVR78_16415.
3. 2-(1,2-Epoxy-1,2-dihydrophenyl)acetyl-CoA <=> 2-Oxepin-2(3H)-ylideneacetyl-CoA (R09837, EC 5.3.3.18). Catalysed by 2-(1,2-epoxy-1,2-dihydrophenyl)acetyl-CoA isomerase: AVR78_16425.
4. 2-Oxepin-2(3H)-ylideneacetyl-CoA => 3-Oxo-5,6-dehydrosuberyl-CoA semialdehyde. 2-Oxepin-2(3H)-ylideneacetyl-CoA + H2O <=> 3-Oxo-5,6-dehydrosuberyl-CoA semialdehyde (R09836, EC 3.3.2.12). Catalysed by oxepin-CoA hydrolase / 3-oxo-5,6-dehydrosuberyl-CoA semialdehyde dehydrogenase: AVR78_16390.
5. 3-Oxo-5,6-dehydrosuberyl-CoA semialdehyde => 3-Oxo-5,6-dehydrosuberyl-CoA. 3-Oxo-5,6-dehydrosuberyl-CoA semialdehyde + NADP+ + H2O <=> 3-Oxo-5,6-dehydrosuberyl-CoA + NADPH + H+ (R09820, EC 1.2.1.91). Catalysed by oxepin-CoA hydrolase / 3-oxo-5,6-dehydrosuberyl-CoA semialdehyde dehydrogenase: AVR78_16390.
6. 3-Oxo-5,6-dehydrosuberyl-CoA => 5-Carboxy-2-pentenoyl-CoA. 3-Oxo-5,6-dehydrosuberyl-CoA + CoA <=> 5-Carboxy-2-pentenoyl-CoA + Acetyl-CoA (R09839, EC 2.3.1.223). Catalysed by 3-oxo-5,6-didehydrosuberyl-CoA/3-oxoadipyl-CoA thiolase: AVR78_16440; 2-(1,2-epoxy-1,2-dihydrophenyl)acetyl-CoA isomerase: AVR78_16425.
7. 5-Carboxy-2-pentenoyl-CoA => (3S)-3-Hydroxyadipyl-CoA. 5-Carboxy-2-pentenoyl-CoA + H2O <=> (3S)-3-Hydroxyadipyl-CoA (R06942, EC 4.2.1.17). Catalysed by enoyl-CoA hydratase: AVR78_16420.
8. (3S)-3-Hydroxyadipyl-CoA => 3-Oxoadipyl-CoA. (3S)-3-Hydroxyadipyl-CoA + NAD+ <=> 3-Oxoadipyl-CoA + NADH + H+ (R06941, EC 1.1.1.157). Catalysed by 3-hydroxybutyryl-CoA dehydrogenase: AVR78_16430, AVR78_19385.
9. 3-Oxoadipyl-CoA => Succinyl-CoA. Succinyl-CoA + Acetyl-CoA <=> CoA + 3-Oxoadipyl-CoA (R00829, EC 2.3.1.174). Catalysed by 3-oxo-5,6-didehydrosuberyl-CoA/3-oxoadipyl-CoA thiolase: AVR78_16440.

Reaction sequence 2 (genes listed for only part of it):
1. trans-Cinnamate => cis-3-(3-Carboxyethenyl)-3,5-cyclohexadiene-1,2-diol. trans-Cinnamate + Oxygen + NADH + H+ <=> cis-3-(3-Carboxyethenyl)-3,5-cyclohexadiene-1,2-diol + NAD+ (R06783, EC 1.14.12.19). Catalysed by 3-phenylpropionate/trans-cinnamate dioxygenase ferredoxin reductase component: AVR78_00710.
2. cis-3-(3-Carboxyethenyl)-3,5-cyclohexadiene-1,2-diol => trans-2,3-Dihydroxycinnamate. Reaction R06785. No gene is listed for this step.
3. From the substrate of step 1: trans-Cinnamate => trans-3-Hydroxycinnamate. Reaction R06781. No gene is listed for this step.
4. trans-3-Hydroxycinnamate => trans-2,3-Dihydroxycinnamate. trans-3-Hydroxycinnamate + Oxygen + NADH + H+ <=> trans-2,3-Dihydroxycinnamate + H2O + NAD+ (R06787, EC 1.14.13.127). Catalysed by 3-(3-hydroxy-phenyl)propionate hydroxylase: mhpA (AVR78_19690).
5. trans-2,3-Dihydroxycinnamate => 2-Hydroxy-6-ketononatrienedioate. trans-2,3-Dihydroxycinnamate + Oxygen <=> 2-Hydroxy-6-ketononatrienedioate (R06788, EC 1.13.11.16). Catalysed by 2,3-dihydroxyphenylpropionate 1,2-dioxygenase: mhpB (AVR78_19685).
6. 2-Hydroxy-6-ketononatrienedioate => 2-Hydroxy-2,4-pentadienoate. 2-Hydroxy-6-ketononatrienedioate + H2O <=> 2-Hydroxy-2,4-pentadienoate + Fumarate (R06789, EC 3.7.1.14). Catalysed by 2-hydroxy-6-oxonona-2,4-dienedioate hydrolase: AVR78_19680.
7. 2-Hydroxy-2,4-pentadienoate => 4-Hydroxy-2-oxopentanoate. 2-Hydroxy-2,4-pentadienoate + H2O <=> 4-Hydroxy-2-oxopentanoate (R02601, EC 4.2.1.80). Catalysed by 2-keto-4-pentenoate hydratase: AVR78_19675.
8. 4-Hydroxy-2-oxopentanoate => Acetaldehyde. Acetaldehyde + Pyruvate <=> 4-Hydroxy-2-oxopentanoate (R00750, EC 4.1.3.39). Catalysed by 4-hydroxy 2-oxovalerate aldolase: AVR78_19665.
9. Acetaldehyde <=> Acetyl-CoA. Acetaldehyde + CoA + NAD+ <=> Acetyl-CoA + NADH + H+ (R00228, EC 1.2.1.10). Catalysed by acetaldehyde dehydrogenase: AVR78_19670.

Further reactions:
3-(2,3-Dihydroxyphenyl)propanoate => 2-Hydroxy-6-oxonona-2,4-diene-1,9-dioate. 3-(2,3-Dihydroxyphenyl)propanoate + Oxygen <=> 2-Hydroxy-6-oxonona-2,4-diene-1,9-dioate (R04376, EC 1.13.11.16). Catalysed by 2,3-dihydroxyphenylpropionate 1,2-dioxygenase: mhpB.
2-Hydroxy-6-oxonona-2,4-diene-1,9-dioate => Succinate + 2-Hydroxy-2,4-pentadienoate. 2-Hydroxy-2,4-pentadienoate + Succinate <=> 2-Hydroxy-6-oxonona-2,4-diene-1,9-dioate + H2O (R02603, EC 3.7.1.14). Catalysed by 2-hydroxy-6-oxonona-2,4-dienedioate hydrolase: AVR78_19680.
3-(3-Hydroxyphenyl)propanoic acid => 3-(2,3-Dihydroxyphenyl)propanoate. 3-(3-Hydroxyphenyl)propanoic acid + Oxygen + NADH + H+ <=> 3-(2,3-Dihydroxyphenyl)propanoate + H2O + NAD+ (R06786, EC 1.14.13.127). Catalysed by 3-(3-hydroxy-phenyl)propionate hydroxylase: mhpA.
Phenylpropanoate => cis-3-(Carboxy-ethyl)-3,5-cyclo-hexadiene-1,2-diol. Phenylpropanoate + Oxygen + NADH + H+ <=> cis-3-(Carboxy-ethyl)-3,5-cyclo-hexadiene-1,2-diol + NAD+ (R06782, EC 1.14.12.19). Catalysed by 3-phenylpropionate/trans-cinnamate dioxygenase ferredoxin reductase component: AVR78_00710.
Phenylacetyl-CoA => Phenylacetic acid. Phenylacetyl-CoA + H2O <=> Phenylacetic acid + CoA (R09840, EC 3.1.2.-). Catalysed by acyl-CoA thioesterase: AVR78_16435.
Phenyllactate <=> Phenylpyruvate. Phenyllactate + NAD+ <=> Phenylpyruvate + NADH + H+ (R01370, EC 1.1.1.237). Catalysed by hydroxycarboxylate dehydrogenase B: AVR78_19520.
Phenylpyruvate <=> L-Phenylalanine. L-Phenylalanine + 2-Oxoglutarate <=> Phenylpyruvate + L-Glutamate (R00694, EC 2.6.1.1, 2.6.1.57, 2.6.1.9). Catalysed by aspartate aminotransferase: AVR78_13600; histidinol-phosphate aminotransferase: AVR78_21630; aromatic-amino-acid transaminase: AVR78_06080, AVR78_16180.
D-Phenylalanine => Phenylpyruvate. D-Phenylalanine + H2O + Quinone <=> Phenylpyruvate + Ammonia + Hydroquinone (R01374, EC 1.4.5.1). Catalysed by D-amino-acid dehydrogenase: AVR78_19965, AVR78_20620.
Phenylacetaldehyde <=> Phenylacetic acid. Phenylacetaldehyde + NAD+ + H2O <=> Phenylacetic acid + NADH + H+ (R02536, EC 1.2.1.39). Catalysed by phenylacetaldehyde dehydrogenase: AVR78_11235, AVR78_16310.
L-Phenylalanine => N-Acetyl-L-phenylalanine. Acetyl-CoA + L-Phenylalanine <=> CoA + N-Acetyl-L-phenylalanine (R00693, EC 2.3.1.53). Catalysed by L-phenylalanine/L-methionine N-acetyltransferase: AVR78_02880.
L-Phenylalanine => 2-Phenylacetamide. L-Phenylalanine + Oxygen <=> 2-Phenylacetamide + CO2 (R00698, EC 1.11.1.21). Catalysed by catalase-peroxidase: AVR78_18125.
Phenethylamine <=> Phenylacetaldehyde. Phenethylamine + Oxygen + H2O <=> Phenylacetaldehyde + Ammonia + Hydrogen peroxide (R02613, EC 1.4.3.21). Catalysed by primary-amine oxidase: tynA (AVR78_16375).
Phenyllactate <=> Phenylpyruvate. Phenyllactate + NADP+ <=> Phenylpyruvate + NADPH + H+ (R01371, EC 1.1.1.237). Catalysed by hydroxycarboxylate dehydrogenase B: AVR78_19520.

Compounds on the reference map, across all species:
Pyruvate; Acetyl-CoA; Succinate; L-Phenylalanine; L-Tyrosine; Acetaldehyde; Succinyl-CoA; Fumarate; Phenylpyruvate; trans-Cinnamate; Benzoyl-CoA; Phenylacetyl-CoA; 2-Hydroxy-2,4-pentadienoate; Phenylacetaldehyde; 4-Hydroxyphenylacetate; 3-(2-Hydroxyphenyl)propanoate; trans-2-Hydroxycinnamate; alpha-Oxo-benzeneacetic acid; 3-Oxoadipyl-CoA; D-Phenylalanine; 2-Phenylacetamide; 2-Hydroxy-3-phenylpropenoate; N-Acetyl-L-phenylalanine; 4-Hydroxy-2-oxopentanoate; 3-(2,3-Dihydroxyphenyl)propanoate; Phenylacetylglutamine; 2-Hydroxy-6-oxonona-2,4-diene-1,9-dioate; Phenethylamine; 3-Hydroxyphenylacetate; Phenylacetylglycine; Phenyllactate; Phenylpropanoate; 2-Hydroxyphenylacetate; Phenylethyl alcohol; 2,6-Dihydroxyphenylacetate; Phenylacetic acid; 3-(3-Hydroxyphenyl)propanoic acid; cis-3-(Carboxy-ethyl)-3,5-cyclo-hexadiene-1,2-diol; trans-3-Hydroxycinnamate; cis-3-(3-Carboxyethenyl)-3,5-cyclohexadiene-1,2-diol; trans-2,3-Dihydroxycinnamate; 2-Hydroxy-6-ketononatrienedioate; 5-Carboxy-2-pentenoyl-CoA; (3S)-3-Hydroxyadipyl-CoA; Phenylglyoxylyl-CoA; 3-Oxo-5,6-dehydrosuberyl-CoA; 3-Oxo-5,6-dehydrosuberyl-CoA semialdehyde; 2-Oxepin-2(3H)-ylideneacetyl-CoA; 2-(1,2-Epoxy-1,2-dihydrophenyl)acetyl-CoA; Polyporic acid

This pathway is Phenylalanine metabolism - Klebsiella quasipneumoniae.
KEGG pathway kqu00360
Class: Metabolism > Amino acid metabolism

Modules complete in this genome:
Trans-cinnamate degradation, trans-cinnamate => acetyl-CoA (M00545)
Phenylacetate degradation, phenylaxetate => acetyl-CoA/succinyl-CoA (M00878)

Related pathways:
Glycolysis / Gluconeogenesis; Citrate cycle (TCA cycle); Tyrosine metabolism; Benzoate degradation; Phenylalanine, tyrosine and tryptophan biosynthesis
